MapMan bin: Lipid metabolism > sphingolipid biosynthesis > glycosylinositol phosphorylceramide (GIPC) biosynthesis > GIPC N-acetylglucosamine transferase (GINT1)
Species: Zoysia japonica ssp. nagirizaki
Database: MapMan bin assignment (PLAZA 5.0)
Identifier: 5.4.14.4
Parent bin: Lipid metabolism > sphingolipid biosynthesis > glycosylinositol phosphorylceramide (GIPC) biosynthesis

Genes assigned to this bin (3):
- Zjn_sc00027.1.g03270.1.sm.mkhc
- Zjn_sc00012.1.g02960.1.sm.mkhc
- Zjn_sc00013.1.g00500.1.sm.mkhc
